AGORA2 Lactobacillus animalis ERR2221125: Vitamin B6 metabolism
Organism: Lactobacillus animalis ERR2221125
7 reactions and 5 genes.
Reactions are grouped by the subsystem they have in other AGORA2 strains.

reaction | equation | compartment | EC | gene rule | PMID
E4PD: Erythrose 4-phosphate dehydrogenase | D-Erythrose 4-phosphate + H2O + NAD+ <=> 4-Phospho-D-erythronate + 2 H+ + NADH | cytoplasm | 1.2.1.72 | ERR2221125.contigs.RAST.CDS.1841 | -
PLPS: Pyridoxine biosynthesis glutamine amidotransferase | Glyceraldehyde 3-phosphate + L-glutamine + D-ribulose 5-phosphate(2-) => L-glutamate + 3 H2O + H+ + phosphate + Pyridoxal 5-phosphate | cytoplasm | 2.4.2.- | - | -
OHPBAT: O-Phospho-4-hydroxy-L-threonine:2-oxoglutarate aminotransferase | L-glutamate + 2-Oxo-3-hydroxy-4-phosphobutanoate <=> 2-Oxoglutarate + O-Phospho-4-hydroxy-L-threonine | cytoplasm | 2.6.1.52 | ERR2221125.contigs.RAST.CDS.958 | -
4HTHRS: 4-Hydroxy-L-threonine synthase | H2O + O-Phospho-4-hydroxy-L-threonine => 4-Hydroxy-L-threonine + phosphate | cytoplasm | 4.2.3.1 | ERR2221125.contigs.RAST.CDS.1591 | -
PYDAMK: Pyridoxamine Kinase | ATP + Pyridoxamine => ADP + H+ + Pyridoxamine 5-phosphate | cytoplasm | 2.7.1.35 | ERR2221125.contigs.RAST.CDS.1557 or ERR2221125.contigs.RAST.CDS.2128 | -
PYDXK: Pyridoxal Kinase | ATP + Pyridoxal => ADP + H+ + Pyridoxal 5-phosphate | cytoplasm | 2.7.1.35 | ERR2221125.contigs.RAST.CDS.1557 or ERR2221125.contigs.RAST.CDS.2128 | -
PYDXNK: Pyridoxine Kinase | ATP + Pyridoxine => ADP + H+ + Pyridoxine 5-phosphate | cytoplasm | 2.7.1.35 | ERR2221125.contigs.RAST.CDS.2128 or ERR2221125.contigs.RAST.CDS.1557 | -